Phytohormone action > signalling peptides > NCRP (non-cysteine-rich-peptide) category > IDL-peptide activity
Punica granatum, MapMan bin assignment (PLAZA 5.0)

Identifier: 11.10.1.5
Parent bin: Phytohormone action > signalling peptides > NCRP (non-cysteine-rich-peptide) category
Child terms with annotated genes: Phytohormone action > signalling peptides > NCRP (non-cysteine-rich-peptide) category > IDL-peptide activity > IDA/IDL-peptide receptor (HAESA) (3)

Phytohormone action > signalling peptides > NCRP (non-cysteine-rich-peptide) category > IDL-peptide activity > IDA/IDL-peptide receptor (HAESA) (3):
PGR102G1317, PGR142G3493, PGR042G0454
